Apoptosis - multiple species - Labeo rohita (rohu)
KEGG pathway lroh04215
Organism: Labeo rohita (rohu) (Eukaryotes > Animals > Fishes > Cypriniformes)
The steps and any description are KEGG's general ones. This genome's genes are matched to them by orthology.
Class: Cellular Processes > Cell growth and death

Apoptosis is an evolutionarily conserved process used by multicellular organisms to developmentally regulate cell number or to eliminate cells that are potentially detrimental to the organism. The major players are caspases, caspase inhibitors, members of the Bcl-2 family of pro- and anti-apoptotic proteins and adaptors of the Ced-4/APAF-1 type. Mammals, by comparison with Caenorhabditis and Drosophila, exhibit highly complex extrinsic and intrinsic pathways for apoptosis induction. However, recent analyses of whole genome sequences from cnidarians (e.g. Hydra) suggest that the caspase and Bcl-2 families were already highly complex in cnidarians and that Caenorhabditis and Drosophila lost many of the genes involved in apoptosis.

Interactions and regulation (reference wiring, genes placed by orthology)
  tnfrsf1a activates fadd.
  fadd activates casp22 group (casp22, casp8, casp8l1, casp20, casp10, 127165930 [CASP8]).
  casp22 group activates casp21/casp7.
  bida/bcl2l11/pmaip1 inhibits bcl2a/bcl2b/bcl2l1.
  bcl2a/bcl2b/bcl2l1 inhibits baxa/zgc:153993.
  diablob/diabloa inhibits birc2 group (birc2, birc5b, birc5a, 127176082 [XIAP]).
  birc2 group inhibits casp9, casp21/casp7 and casp3a/casp3b/127176488 [CASP3].
  casp9 activates casp21/casp7 and casp3a/casp3b/127176488 [CASP3].
  127175604 [HTRA2] inhibits birc2 group.
  septin4a/septin4b inhibits birc2 group.
  birc7 inhibits casp21/casp7.
  ngfra/ngfrb/nradd activates fadd.

Genes
  baxa (127162684): BCL2 associated X, apoptosis regulator a [K02159]
  zgc:153993 (127168874): apoptosis regulator BAX [K02159]
  bcl2a (127155642): apoptosis regulator Bcl-2a [K02161]
  bcl2b (127182809): apoptosis regulator Bcl-2 [K02161]
  casp3a (127164613): caspase-3a [K02187; EC 3.4.22.56]
  casp3b (127176487): caspase-3b [K02187; EC 3.4.22.56]
  127176488: caspase-3-like isoform X1 [K02187; EC 3.4.22.56]
  fadd (127168898): FAS-associated death domain protein [K02373]
  boka (127166417): Bcl-2-related ovarian killer protein [K02561]
  bokb (127179472): Bcl-2-related ovarian killer protein [K02561]
  ngfra (127163096): tumor necrosis factor receptor superfamily member 16 [K02583]
  ngfrb (127174343): nerve growth factor receptor b isoform X1 [K02583]
  nradd (127177942): tumor necrosis factor receptor superfamily member 16 [K02583]
  tnfrsf1a (127178952): tumor necrosis factor receptor superfamily member 1A [K03158]
  casp21 (127152218): caspase 21, apoptosis-related cysteine peptidase [K04397; EC 3.4.22.60]
  casp7 (127174398): caspase-7 [K04397; EC 3.4.22.60]
  casp22 (127165133): LOW QUALITY PROTEIN: caspase-22 [K04398; EC 3.4.22.61]
  127165930: caspase-8 [K04398; EC 3.4.22.61]
  casp8 (127166990): caspase-8 [K04398; EC 3.4.22.61]
  casp8l1 (127166991): caspase 8, apoptosis-related cysteine peptidase, like 1 [K04398; EC 3.4.22.61]
  casp20 (127167455): caspase 8 [K04398; EC 3.4.22.61]
  casp10 (127171182): caspase-8 isoform X1 [K04398; EC 3.4.22.61]
  casp9 (127154470): caspase-9 [K04399; EC 3.4.22.62]
  mapk9 (127152220): mitogen-activated protein kinase 9 [K04440; EC 2.7.11.24]
  mapk10 (127152675): mitogen-activated protein kinase 10 isoform X1 [K04440; EC 2.7.11.24]
  mapk8b (127173973): mitogen-activated protein kinase 8 isoform X1 [K04440; EC 2.7.11.24]
  mapk8a (127174909): mitogen-activated protein kinase 8 isoform X1 [K04440; EC 2.7.11.24]
  bcl2l1 (127155024): bcl-2-like protein 1 [K04570]
  127176082: E3 ubiquitin-protein ligase XIAP-like isoform X1 [K04725; EC 2.3.2.27]
  bida (127180862): BH3 interacting domain death agonist [K04726]
  becn1 (127173933): beclin-1 isoform X1 [K08334]
  127175604: serine protease HTRA2, mitochondrial [K08669; EC 3.4.21.108]
  birc5b (127154962): baculoviral IAP repeat-containing protein 5b [K08731]
  birc5a (127174287): baculoviral IAP repeat-containing protein 5a [K08731]
  127167387: cytochrome c [K08738]
  pmaip1 (127172063): phorbol-12-myristate-13-acetate-induced protein 1 [K10131]
  diablob (127151978): diablo [K10522]
  diabloa (127177565): diablo [K10522]
  birc6 (127180251): baculoviral IAP repeat-containing protein 6 isoform X1 [K10586; EC 2.3.2.23]
  birc2 (127152429): baculoviral IAP repeat-containing protein 2 isoform X1 [K16060]
  birc7 (127154644): baculoviral IAP repeat-containing protein 7 [K16061]
  bcl2l11 (127175381): Bcl-2-like protein 11 [K16341]
  septin4a (127152406): septin 4a [K16943]
  septin4b (127157578): septin 4b isoform X1 [K16943]
